Polypeptide chain elongation in Dethiosulfatarculus sandiegensis

Class: Protein biosynthesis. Proteins placed by automatic annotation (unreviewed entries).

Other members. Genes: efp (X474_20605, A0A0D2HNM8)
